A KEGG organism pathway
Organism: Aeromicrobium wangtongii (Prokaryotes > Bacteria > Actinomycetota > Aeromicrobium)
Genes are placed on KEGG's reference pathway by orthology. The organism may not use every step.

[Reaction sequence 1]
(1) 5-Phospho-alpha-D-ribose 1-diphosphate <=> 1-(5-Phospho-D-ribosyl)-ATP. 1-(5-Phospho-D-ribosyl)-ATP + Diphosphate <=> ATP + 5-Phospho-alpha-D-ribose 1-diphosphate (R01071, EC 2.4.2.17). Catalysed by ATP phosphoribosyltransferase: hisG (NQV15_09965).
(2) 1-(5-Phospho-D-ribosyl)-ATP => Phosphoribosyl-AMP. 1-(5-Phospho-D-ribosyl)-ATP + H2O <=> Phosphoribosyl-AMP + Diphosphate (R04035, EC 3.6.1.31). Catalysed by phosphoribosyl-ATP pyrophosphohydrolase: NQV15_09970.
(3) Phosphoribosyl-AMP => 5-(5-Phospho-D-ribosylaminoformimino)-1-(5-phosphoribosyl)-imidazole-4-carboxamide. Phosphoribosyl-AMP + H2O <=> 5-(5-Phospho-D-ribosylaminoformimino)-1-(5-phosphoribosyl)-imidazole-4-carboxamide (R04037, EC 3.5.4.19). Catalysed by phosphoribosyl-AMP cyclohydrolase: hisI (NQV15_07115).
(4) 5-(5-Phospho-D-ribosylaminoformimino)-1-(5-phosphoribosyl)-imidazole-4-carboxamide <=> N-(5'-Phospho-D-1'-ribulosylformimino)-5-amino-1-(5''-phospho-D-ribosyl)-4-imidazolecarboxamide (R04640, EC 5.3.1.16). Catalysed by phosphoribosyl isomerase A: priA (NQV15_07090).
(5) N-(5'-Phospho-D-1'-ribulosylformimino)-5-amino-1-(5''-phospho-D-ribosyl)-4-imidazolecarboxamide => D-erythro-1-(Imidazol-4-yl)glycerol 3-phosphate. N-(5'-Phospho-D-1'-ribulosylformimino)-5-amino-1-(5''-phospho-D-ribosyl)-4-imidazolecarboxamide + L-Glutamine <=> D-erythro-1-(Imidazol-4-yl)glycerol 3-phosphate + 1-(5'-Phosphoribosyl)-5-amino-4-imidazolecarboxamide + L-Glutamate (R04558, EC 4.3.2.10). Catalysed by imidazole glycerol-phosphate synthase subunit HisF: hisF (NQV15_07100); imidazole glycerol-phosphate synthase subunit HisH: hisH (NQV15_07075).
(6) D-erythro-1-(Imidazol-4-yl)glycerol 3-phosphate => 3-(Imidazol-4-yl)-2-oxopropyl phosphate. D-erythro-1-(Imidazol-4-yl)glycerol 3-phosphate <=> 3-(Imidazol-4-yl)-2-oxopropyl phosphate + H2O (R03457, EC 4.2.1.19). Catalysed by imidazoleglycerol-phosphate dehydratase: hisB (NQV15_07070).
(7) 3-(Imidazol-4-yl)-2-oxopropyl phosphate <=> L-Histidinol phosphate. L-Histidinol phosphate + 2-Oxoglutarate <=> 3-(Imidazol-4-yl)-2-oxopropyl phosphate + L-Glutamate (R03243, EC 2.6.1.9). Catalysed by histidinol-phosphate aminotransferase: NQV15_07065, NQV15_17360.
(8) L-Histidinol phosphate => L-Histidinol. L-Histidinol phosphate + H2O <=> L-Histidinol + Orthophosphate (R03013, EC 3.1.3.15). Catalysed by histidinol-phosphatase: NQV15_13385.
(9) L-Histidinol => L-Histidinal. L-Histidinol + NAD+ <=> L-Histidinal + NADH + H+ (R03012, EC 1.1.1.23). Catalysed by histidinol dehydrogenase: hisD (NQV15_07060).
(10) L-Histidinal => L-Histidine. L-Histidinal + H2O + NAD+ <=> L-Histidine + NADH + H+ (R01163, EC 1.1.1.23). Catalysed by histidinol dehydrogenase: hisD.

Name of this pathway: Histidine metabolism - Aeromicrobium wangtongii
KEGG pathway awn00340
Class: Metabolism > Amino acid metabolism

[Modules complete in this genome]
Histidine biosynthesis, PRPP => histidine (M00026)
